Thiamine metabolism in Neofamilia massiliensis DSM 100639
Subsystem of AGORA2 Neofamilia massiliensis DSM 100639, a genome-scale metabolic model of Neofamilia massiliensis DSM 100639, version 2.01. It holds 7 reactions and 6 genes.
Reactions are grouped by the subsystem they have in other AGORA2 strains.

1. 4-amino-2-methyl-5-phosphomethylpyrimidine synthetase
   5-amino-1-(5-phospho-D-ribosyl)imidazole + H2O + NAD+ -> 4-Amino-2-methyl-5-phosphomethylpyrimidine + 2 Formate + 3 H+ + NADH  (cytoplasm)
   Genes: BN2667_RS01265
   MetaNetX MNXR68362

2. phosphomethylpyrimidine kinase, EC 2.7.4.7
   4-Amino-2-methyl-5-phosphomethylpyrimidine + ATP -> 2-Methyl-4-amino-5-hydroxymethylpyrimidine diphosphate + ADP  (cytoplasm)
   Genes: BN2667_RS01260
   MetaNetX MNXR69768

3. thiamine-phosphate diphosphorylase, EC 2.5.1.3
   2-Methyl-4-amino-5-hydroxymethylpyrimidine diphosphate + 4-Methyl-5-(2-phosphoethyl)-thiazole + H+ -> Diphosphate + Thiamin monophosphate  (cytoplasm)
   Genes: BN2667_RS01255
   MetaNetX MNXR55960

4. 4-amino-2-methyl-5-phosphomethylpyrimidine synthetase
   5-amino-1-(5-phospho-D-ribosyl)imidazole + S-Adenosyl-L-methionine -> 4-Amino-2-methyl-5-phosphomethylpyrimidine + carbon monoxide + 5-Deoxyadenosine + Formate + 2 H+ + L-methionine  (cytoplasm)
   Genes: BN2667_RS01265

5. hydroxyethylthiazole kinase, EC 2.7.1.50
   4-Methyl-5-(2-hydroxyethyl)-thiazole + ATP -> 4-Methyl-5-(2-phosphoethyl)-thiazole + ADP + H+  (cytoplasm)
   Genes: BN2667_RS04760 or BN2667_RS01245
   MetaNetX MNXR2946

6. hydroxymethylpyrimidine kinase (ATP), EC 2.7.1.49
   4-Amino-5-hydroxymethyl-2-methylpyrimidine + ATP -> 4-Amino-2-methyl-5-phosphomethylpyrimidine + ADP + H+  (cytoplasm)
   Genes: BN2667_RS01260
   MetaNetX MNXR2985

7. Thiamin Pyrophosphokinase (Ec 2.7.6.2)
   ATP + Thiamin -> AMP + H+ + Thiamine diphosphate  (cytoplasm)
   Genes: BN2667_RS04480
   KEGG R00619; MetaNetX MNXR104886

Genes: BN2667_RS01265, BN2667_RS04760, BN2667_RS01245, BN2667_RS01260, BN2667_RS04480, BN2667_RS01255